Photosynthesis > photophosphorylation > photosystem II > photosynthetic acclimation > thylakoid grana stacking > regulatory factor (CURT)
Aquilegia oxysepala, MapMan bin assignment (PLAZA 5.0)

Identifier: 1.1.1.5.4.2
Parent bin: Photosynthesis > photophosphorylation > photosystem II > photosynthetic acclimation > thylakoid grana stacking

Genes assigned to this bin (4):
Aqoxy7G00208, Aqoxy6G01460, Aqoxy5G04348, Aqoxy7G03826
